Organism: Brevefilum fermentans, genome GCF_900184705.1 (Chloroflexota); 2 of 12 orthologous groups of one pathway present.

- ArfB, 2-amino-5-formylamino-6-ribosylaminopyrimidin-4-one 5'-monophosphate deformylase (COG1402; EC 3.5.1.102): CFX1CAM_RS01570 (WP_087861324.1, 232 aa), CFX1CAM_RS03885 (WP_087861751.1, 374 aa)
- RibF1, FAD synthase (COG0196; EC 2.7.7.2): CFX1CAM_RS03590 (WP_087861697.1, 317 aa)
Not found in this genome: ribA (COG0807), gch3 (COG2429), RibD1 (COG0117), RibD2 (COG1985), RibB (COG0108), RibE (COG0054), RibC (COG0307), RibCA (COG1731), RifK (COG1339), RibL (COG0615)

Pathway or system: Riboflavin/FAD biosynthesis.
